A KEGG organism pathway
Organism: Amycolatopsis orientalis (Prokaryotes > Bacteria > Actinomycetota > Amycolatopsis)
Projected from a reference pathway through KEGG orthologs, so not all of it need apply to this organism.

Reaction sequence 1
1) Propanoyl-CoA => (S)-Methylmalonyl-CoA. ATP + Propanoyl-CoA + HCO3- <=> ADP + Orthophosphate + (S)-Methylmalonyl-CoA (R01859, EC 6.4.1.3). Catalysed by propionyl-CoA carboxylase beta subunit: SD37_17635; acetyl-CoA/propionyl-CoA/long-chain acyl-CoA carboxylase, biotin carboxylase, biotin carboxyl carrier protein: SD37_36605; propionyl-CoA/long-chain acyl-CoA carboxylase carboxyl transferase subunit: SD37_36545; acyl-CoA carboxylase epsilon subunit: SD37_36550.
2) (S)-Methylmalonyl-CoA <=> (R)-Methylmalonyl-CoA. (R)-Methylmalonyl-CoA <=> (S)-Methylmalonyl-CoA (R02765, EC 5.1.99.1). Catalysed by methylmalonyl-CoA/ethylmalonyl-CoA epimerase: SD37_08585.
3) (R)-Methylmalonyl-CoA <=> Succinyl-CoA (R00833, EC 5.4.99.2). Catalysed by methylmalonyl-CoA mutase: SD37_36695, SD37_36700.

Further reactions
- Propanoyl-CoA <=> Propenoyl-CoA. Electron-transferring flavoprotein + Propanoyl-CoA <=> Reduced electron-transferring flavoprotein + Propenoyl-CoA (R04432, EC 1.3.8.1). Catalysed by butyryl-CoA dehydrogenase: SD37_23125.
- Propanoyl-CoA <=> Propenoyl-CoA. Propanoyl-CoA + Oxygen <=> Propenoyl-CoA + Hydrogen peroxide (R12356, EC 1.3.3.6). Catalysed by acyl-CoA oxidase: SD37_06160, SD37_09595.
- Propenoyl-CoA <=> 3-Hydroxypropionyl-CoA. 3-Hydroxypropionyl-CoA <=> Propenoyl-CoA + H2O (R03045, EC 4.2.1.17). Catalysed by enoyl-CoA hydratase: SD37_38475, SD37_08755; 3-hydroxyacyl-CoA dehydrogenase / enoyl-CoA hydratase / 3-hydroxybutyryl-CoA epimerase: SD37_07000, SD37_09440.
- 3-Oxopropanoate => Acetyl-CoA. 3-Oxopropanoate + CoA + NAD+ <=> Acetyl-CoA + CO2 + NADH + H+ (R00705, EC 1.2.1.18, 1.2.1.27). Catalysed by malonate-semialdehyde dehydrogenase (acetylating) / methylmalonate-semialdehyde dehydrogenase: SD37_25590, SD37_30795.
- 3-Oxopropanoate => Acetyl-CoA. 3-Oxopropanoate + CoA + NADP+ <=> Acetyl-CoA + CO2 + NADPH + H+ (R00706, EC 1.2.1.18). Catalysed by malonate-semialdehyde dehydrogenase (acetylating) / methylmalonate-semialdehyde dehydrogenase: SD37_25590, SD37_30795.
- Propanoyl-CoA <=> Propionyladenylate. Propionyladenylate + CoA <=> AMP + Propanoyl-CoA (R00926, EC 6.2.1.1, 6.2.1.17). Catalysed by acetyl-CoA synthetase: SD37_22220, SD37_02585, SD37_19080; propionyl-CoA synthetase: prpE (SD37_05455).
- Propionyladenylate <=> Propanoate. ATP + Propanoate <=> Diphosphate + Propionyladenylate (R01354, EC 6.2.1.1, 6.2.1.17). Catalysed by acetyl-CoA synthetase: SD37_22220, SD37_02585, SD37_19080; propionyl-CoA synthetase: prpE.
- Thiamin diphosphate + 2-Oxobutanoate => 2-(alpha-Hydroxypropyl)thiamine diphosphate. 2-Oxobutanoate + Thiamin diphosphate <=> 2-(alpha-Hydroxypropyl)thiamine diphosphate + CO2 (R10996, EC 1.2.4.4). Catalysed by 2-oxoisovalerate dehydrogenase E1 component subunit alpha: SD37_21390, SD37_00815; 2-oxoisovalerate dehydrogenase E1 component subunit beta: SD37_21395, SD37_00810.
- 2-(alpha-Hydroxypropyl)thiamine diphosphate + Enzyme N6-(lipoyl)lysine <=> Enzyme N6-(S-propyldihydrolipoyl)lysine + Thiamin diphosphate (R10997, EC 1.2.4.4). Catalysed by 2-oxoisovalerate dehydrogenase E1 component subunit alpha: SD37_21390, SD37_00815; 2-oxoisovalerate dehydrogenase E1 component subunit beta: SD37_21395, SD37_00810.
- Enzyme N6-(S-propyldihydrolipoyl)lysine => Enzyme N6-(dihydrolipoyl)lysine + Propanoyl-CoA. Propanoyl-CoA + Enzyme N6-(dihydrolipoyl)lysine <=> CoA + Enzyme N6-(S-propyldihydrolipoyl)lysine (R10998, EC 2.3.1.168). Catalysed by 2-oxoisovalerate dehydrogenase E2 component (dihydrolipoyl transacylase): SD37_21400, SD37_00805.
- Enzyme N6-(dihydrolipoyl)lysine => Enzyme N6-(lipoyl)lysine. Enzyme N6-(dihydrolipoyl)lysine + NAD+ <=> Enzyme N6-(lipoyl)lysine + NADH + H+ (R07618, EC 1.8.1.4). Catalysed by dihydrolipoyl dehydrogenase: SD37_28165, SD37_32275.
- beta-Alanine <=> 3-Oxopropanoate. beta-Alanine + 2-Oxoglutarate <=> 3-Oxopropanoate + L-Glutamate (R00908, EC 2.6.1.19). Catalysed by 4-aminobutyrate aminotransferase: SD37_40860, SD37_07060; 4-aminobutyrate aminotransferase / (S)-3-amino-2-methylpropionate transaminase / 5-aminovalerate transaminase: SD37_35250.
- Acetyl-CoA => Malonyl-CoA. ATP + Acetyl-CoA + HCO3- <=> ADP + Orthophosphate + Malonyl-CoA (R00742, EC 6.4.1.2). Catalysed by acetyl-CoA/propionyl-CoA/long-chain acyl-CoA carboxylase, biotin carboxylase, biotin carboxyl carrier protein: SD37_36605.
- (S)-Methylmalonate semialdehyde => Propanoyl-CoA. (S)-Methylmalonate semialdehyde + CoA + NAD+ <=> Propanoyl-CoA + CO2 + NADH + H+ (R00935, EC 1.2.1.27). Catalysed by malonate-semialdehyde dehydrogenase (acetylating) / methylmalonate-semialdehyde dehydrogenase: SD37_25590, SD37_30795.
- Succinate <=> Succinyl-CoA. ATP + Succinate + CoA <=> ADP + Orthophosphate + Succinyl-CoA (R00405, EC 6.2.1.5). Catalysed by succinyl-CoA synthetase alpha subunit: SD37_37250; succinyl-CoA synthetase beta subunit: SD37_37255.

The pathway described above: Propanoate metabolism - Amycolatopsis orientalis
KEGG pathway aori00640
Class: Metabolism > Carbohydrate metabolism

Modules complete in this genome
- Propanoyl-CoA metabolism, propanoyl-CoA => succinyl-CoA (M00741)
